One subsystem of EMBL GEMs Desulfobulbus japonicus DSM 18378, a genome-scale metabolic model of Desulfobulbus japonicus DSM 18378: 6 reactions and 2 genes.
The model file names no subsystems; reactions are grouped by the subsystem or pathway that their identifiers have in BiGG, VMH, KEGG or MetaCyc, so a group may be only a fragment of its pathway.

- ATP + CoA + Hexadecanoate (n-C16:0) -> AMP + Palmitoyl-CoA (n-C16:0CoA) + Diphosphate in the cytosol. Fatty acid  CoA ligase  hexadecanoate (EC 6.2.1.3), encoded by WP_028581472.1 or WP_084813479.1.
- ATP + CoA + Hexadecenoate (n-C16:1) -> AMP + Hexadecenoyl-CoA (n-C16:1CoA) + Diphosphate in the cytosol. Fatty acid  CoA ligase  hexadecenoate, encoded by WP_084813479.1.
- ATP + CoA + Octadecanoate (n-C18:0) -> AMP + Diphosphate + Stearoyl-CoA (n-C18:0CoA) in the cytosol. Fatty acid  CoA ligase  octadecanoate (EC 6.2.1.3), encoded by WP_084813479.1.
- ATP + CoA + Octadecenoate (n-C18:1) -> AMP + Octadecenoyl-CoA (n-C18:1CoA) + Diphosphate in the cytosol. Fatty acid  CoA ligase  octadecenoate, encoded by WP_084813479.1.
- ATP + CoA + Arachidic acid -> AMP + Diphosphate + Arachidyl coenzyme A in the cytosol. Fatty-acid--CoA ligase, encoded by WP_084813479.1.
- ATP + CoA + Octanoate (n-C8:0) -> AMP + Octanoyl-CoA (n-C8:0CoA) + Diphosphate in the cytosol. Fatty-acid--CoA ligase (octanoate) (EC 6.2.1.3), encoded by WP_084813479.1.

Genes: WP_028581472.1, WP_084813479.1

Subsystem: Fatty acid activation